# Aminoacyl-tRNA biosynthesis - Wohlfahrtiimonas chitiniclastica
KEGG pathway wcn00970
Organism: Wohlfahrtiimonas chitiniclastica (Prokaryotes > Bacteria > other Gammaproteobacteria > Wohlfahrtiimonas)
Genes are placed on KEGG's reference pathway by orthology. The organism may not use every step.
Class: Genetic Information Processing > Translation

[Reactions]
  L-Asparaginyl-tRNA(Asn) => L-Aspartyl-tRNA(Asn). L-Asparaginyl-tRNA(Asn) + L-Glutamate + Orthophosphate + ADP <=> L-Aspartyl-tRNA(Asn) + L-Glutamine + ATP + H2O (R04212, EC 6.3.5.6). Catalysed by aspartyl-tRNA(Asn)/glutamyl-tRNA(Gln) amidotransferase subunit A: gatA (PE074_04480); aspartyl-tRNA(Asn)/glutamyl-tRNA(Gln) amidotransferase subunit B: gatB (PE074_04485); aspartyl-tRNA(Asn)/glutamyl-tRNA(Gln) amidotransferase subunit C: gatC (PE074_04475).
  Glutaminyl-tRNA => L-Glutamyl-tRNA(Gln). Glutaminyl-tRNA + L-Glutamate + Orthophosphate + ADP <=> L-Glutamyl-tRNA(Gln) + L-Glutamine + ATP + H2O (R03905, EC 6.3.5.7). Catalysed by aspartyl-tRNA(Asn)/glutamyl-tRNA(Gln) amidotransferase subunit A: gatA; aspartyl-tRNA(Asn)/glutamyl-tRNA(Gln) amidotransferase subunit B: gatB; aspartyl-tRNA(Asn)/glutamyl-tRNA(Gln) amidotransferase subunit C: gatC.
  L-Glutamate => L-Glutamyl-tRNA(Glu). tRNA(Glu) + L-Glutamate + ATP <=> L-Glutamyl-tRNA(Glu) + Diphosphate + AMP (R05578, EC 6.1.1.17). Catalysed by glutamyl-tRNA synthetase: gltX (PE074_02590).

[Other genes on the map]
  PE074_00420: tRNA-Ala [K14218]
  PE074_02040: tRNA-Ala [K14218]
  PE074_02845: tRNA-Ala [K14218]
  PE074_05280: tRNA-Ala [K14218]
  PE074_05545: tRNA-Ala [K14218]
  PE074_00780: tRNA-Arg [K14219]
  PE074_00785: tRNA-Arg [K14219]
  PE074_04055: tRNA-Arg [K14219]
  PE074_05140: tRNA-Arg [K14219]
  PE074_07775: tRNA-Arg [K14219]
  PE074_01300: tRNA-Asn [K14220]
  PE074_01370: tRNA-Asn [K14220]
  PE074_00270: tRNA-Asp [K14221]
  PE074_00275: tRNA-Asp [K14221]
  PE074_08165: tRNA-Cys [K14222]
  PE074_09330: tRNA-Gln [K14223]
  PE074_05540: tRNA-Glu [K14224]
  PE074_05550: tRNA-Glu [K14224]
  PE074_05555: tRNA-Glu [K14224]
  PE074_01760: tRNA-Gly [K14225]
  PE074_06455: tRNA-Gly [K14225]
  PE074_06665: tRNA-Gly [K14225]
  PE074_06670: tRNA-Gly [K14225]
  PE074_08170: tRNA-Gly [K14225]
  PE074_08195: tRNA-Gly [K14225]
  PE074_05145: tRNA-His [K14226]
  PE074_00425: tRNA-Ile [K14227]
  PE074_02045: tRNA-Ile [K14227]
  PE074_02840: tRNA-Ile [K14227]
  PE074_05275: tRNA-Ile [K14227]
  PE074_00590: tRNA-Leu [K14228]
  PE074_01800: tRNA-Leu [K14228]
  PE074_03045: tRNA-Leu [K14228]
  PE074_09835: tRNA-Leu [K14228]
  PE074_02330: tRNA-Lys [K14229]
  PE074_02335: tRNA-Lys [K14229]
  PE074_02285: tRNA-Met [K14230]
  PE074_06460: tRNA-Ile [K14230]
  PE074_08565: tRNA-Ile [K14230]
  PE074_09310: tRNA-Met [K14230]
  PE074_09010: tRNA-Phe [K14231]
  PE074_09015: tRNA-Phe [K14231]
  PE074_01340: tRNA-Pro [K14232]
  PE074_05135: tRNA-Pro [K14232]
  PE074_05150: tRNA-Pro [K14232]
  PE074_00815: tRNA-Ser [K14233]
  PE074_08310: tRNA-Ser [K14233]
  PE074_09065: tRNA-Ser [K14233]
  PE074_01755: tRNA-Thr [K14234]
  PE074_02320: tRNA-Thr [K14234]
  PE074_01745: tRNA-Trp [K14235]
  PE074_01765: tRNA-Tyr [K14236]
  PE074_03770: tRNA-Val [K14237]
  PE074_03775: tRNA-Val [K14237]
  PE074_08560: tRNA-Val [K14237]
  PE074_03805: tRNA-Sec [K14238]
